Bipolaris_sorokiniana_COBRApy_compatible (JorgeAEP/JorgeEspejel_MasterThesis): Betalain biosynthesis
Organism: Bipolaris sorokiniana
5 reactions and 8 genes.

1. R13031, EC 1.14.-.-
   NADPH + Oxygen + H+ + L-Tyrosine <=> H2O + NADP+ + 3,4-Dihydroxy-L-phenylalanine  (system)
   Genes: COCSADRAFT_90707 or COCSADRAFT_144700 or COCSADRAFT_81362 or COCSADRAFT_241315 or COCSADRAFT_76274
   Note: Included by getKEGGModelForOrganism (using HMMs)

2. 3,4-dihydroxy-L-phenylalanine carboxy-lyase, EC 4.1.1.25, 4.1.1.28
   3,4-Dihydroxy-L-phenylalanine <=> CO2 + Dopamine  (system)
   Genes: COCSADRAFT_165237
   Note: Included by getKEGGModelForOrganism (using HMMs)

3. S-adenosyl-L-methionine:catechol O-methyltransferase, EC 2.1.1.6
   S-Adenosyl-L-methionine + Dopamine <=> S-Adenosyl-L-homocysteine + 3-Methoxytyramine  (system)
   Genes: COCSADRAFT_122572
   Note: Included by getKEGGModelForOrganism (using HMMs)

4. 3,4-dihydroxy-L-phenylalanine:oxygen 4,5-oxidoreductase (decyclizing), EC 1.13.11.-
   Oxygen + 3,4-Dihydroxy-L-phenylalanine <=> 4,5-seco-Dopa  (system)
   Genes: COCSADRAFT_34720
   Note: Included by getKEGGModelForOrganism (using HMMs)

5. R13032, EC 1.14.-.-
   NADPH + Oxygen + H+ + 3,4-Dihydroxy-L-phenylalanine <=> 2 H2O + NADP+ + 2-Carboxy-2,3-dihydro-5,6-dihydroxyindole  (system)
   Genes: COCSADRAFT_90707 or COCSADRAFT_144700 or COCSADRAFT_81362 or COCSADRAFT_241315 or COCSADRAFT_76274
   Note: Included by getKEGGModelForOrganism (using HMMs)

Genes: COCSADRAFT_165237, COCSADRAFT_122572, COCSADRAFT_34720, COCSADRAFT_90707, COCSADRAFT_144700, COCSADRAFT_81362, COCSADRAFT_241315, COCSADRAFT_76274